NRAGE signals death through JNK

Organism: Gallus gallus
Source: Reactome R-GGA-193648; GO: positive regulation of apoptotic process (GO:0043065)

Inferred computationally, by protein orthology, from the curated human pathway; names of forms and residue numbers follow that pathway's proteins.

Evidence (PubMed): 12376548

Parent pathway: Cell death signalling via NRAGE, NRIF and NADE

Steps (the source gives no order; links and order are inferred where one step's product is used by another):

Reaction 1: p75NTR indirectly activates RAC and Cdc42 via a guanyl-nucleotide exchange factor
Inputs: RAC1:GDP [plasma membrane] + GTP [cytosol]
Outputs: RAC1:GTP [plasma membrane] + GDP [cytosol]
Enzyme or catalyst: GEFs [cytosol], guanyl-nucleotide exchange factor activity
Where:
  RAC1:GDP = complex of GGC-PalmC-RAC1, GDP
  GGC-PalmC-RAC1: with S-palmitoyl-L-cysteine at 178, S-geranylgeranyl-L-cysteine at 189
  RAC1:GTP = complex of GGC-PalmC-RAC1, GTP
  GEFs = any of RASGRF2, LOC107050724, VAV2, VAV3, TIAM1, TIAM2, TRIO, MCF2L, ECT2, PLEKHG5, SOS1, SOS2, ABR, AKAP13, ARHGEF3, ARHGEF4, ARHGEF5, ARHGEF6, ARHGEF7, ARHGEF9, ARHGEF11, ARHGEF12, ARHGEF16, ARHGEF26, FGD3, FGD4, ITSN1, KALRN, MCF2, NET1, NGEF, OBSL1(1-7968), PREX1, G13-activated p115-RhoGEF, ARHGEF10, ARHGEF10L, ARHGEF33, ARHGEF37, ARHGEF38, ARHGEF39
  G13-activated p115-RhoGEF = complex of G-protein alpha (13):GTP, A0A8V0WZG3
  G-protein alpha (13):GTP = complex of GNA13, GTP
Evidence (PubMed): 11756498
Leads to: step 2

Reaction 2: GTP-bound RAC contributes to JNK activation
Inputs: 2 ATP + MAPK8
Outputs: 2 ADP + phospho-MAPK8
Location: cytosol
Activated by: RAC1:GTP [plasma membrane]
Where:
  phospho-MAPK8: with O-phospho-L-threonine, O4'-phospho-L-tyrosine
Evidence (PubMed): 9520479
Leads to: step 3

Reaction 3: Active JNK moves to the nucleus and phosphorylates different transcription factors
Inputs: phospho-MAPK8 [cytosol]
Outputs: phospho-MAPK8 [nucleoplasm]
Evidence (PubMed): 12097334
Follows, from another pathway: TRAF6 binds to p75NTR:NRIF (in NRIF signals cell death from the nucleus)

Genes (43): A0A8V0WZG3, ABR, AKAP13, ARHGEF10, ARHGEF10L, ARHGEF11, ARHGEF12, ARHGEF16, ARHGEF26, ARHGEF3, ARHGEF33, ARHGEF37, ARHGEF38, ARHGEF39, ARHGEF4, ARHGEF5, ARHGEF6, ARHGEF7, ARHGEF9, ECT2, FGD3, FGD4, GNA13, ITSN1, KALRN, LOC107050724, MAPK8, MCF2, MCF2L, NET1, NGEF, OBSL1, PLEKHG5, PREX1, RAC1, RASGRF2, SOS1, SOS2, TIAM1, TIAM2, TRIO, VAV2, VAV3